Riboflavin metabolism - Quillaja saponaria (soapbark tree)
KEGG pathway qsa00740
Organism: Quillaja saponaria (soapbark tree) (Eukaryotes > Plants > Eudicots > Quillaja family)
Projected from a reference pathway through KEGG orthologs, so not all of it need apply to this organism.
Class: Metabolism > Metabolism of cofactors and vitamins

## Riboflavin biosynthesis, plants and bacteria, GTP => riboflavin/FMN/FAD (module M00125, complete in this genome)
Step 1: GTP => 2,5-Diamino-6-(5-phospho-D-ribosylamino)pyrimidin-4(3H)-one. GTP + 4 H2O <=> Formate + 2,5-Diamino-6-(5-phospho-D-ribosylamino)pyrimidin-4(3H)-one + 2 Orthophosphate (R00425, EC 3.5.4.25). Catalysed by 3,4-dihydroxy 2-butanone 4-phosphate synthase / GTP cyclohydrolase II: O6P43_028284, O6P43_012389, O6P43_030497, O6P43_031161, O6P43_031637.
Step 2: 2,5-Diamino-6-(5-phospho-D-ribosylamino)pyrimidin-4(3H)-one => 5-Amino-6-(5'-phosphoribosylamino)uracil. 2,5-Diamino-6-(5-phospho-D-ribosylamino)pyrimidin-4(3H)-one + H2O <=> 5-Amino-6-(5'-phosphoribosylamino)uracil + Ammonia (R03459, EC 3.5.4.26). Catalysed by diaminohydroxyphosphoribosylaminopyrimidine deaminase / 5-amino-6-(5-phosphoribosylamino)uracil reductase: O6P43_017617, O6P43_006376.
Step 3: 5-Amino-6-(5'-phosphoribosylamino)uracil => 5-Amino-6-(5'-phospho-D-ribitylamino)uracil. 5-Amino-6-(5'-phospho-D-ribitylamino)uracil + NADP+ <=> 5-Amino-6-(5'-phosphoribosylamino)uracil + NADPH + H+ (R03458, EC 1.1.1.193). Catalysed by diaminohydroxyphosphoribosylaminopyrimidine deaminase / 5-amino-6-(5-phosphoribosylamino)uracil reductase: O6P43_017617, O6P43_006376.
Step 4: 5-Amino-6-(5'-phospho-D-ribitylamino)uracil => 5-Amino-6-(1-D-ribitylamino)uracil. 5-Amino-6-(5'-phospho-D-ribitylamino)uracil + H2O <=> 5-Amino-6-(1-D-ribitylamino)uracil + Orthophosphate (R07280, EC 3.1.3.104). Catalysed by FMN hydrolase / 5-amino-6-(5-phospho-D-ribitylamino)uracil phosphatase: O6P43_007743; 5-amino-6-(5-phospho-D-ribitylamino)uracil phosphatase: O6P43_034241, O6P43_024182.
Step 5: New starting compound: D-Ribulose 5-phosphate => L-3,4-Dihydroxybutan-2-one 4-phosphate. D-Ribulose 5-phosphate <=> L-3,4-Dihydroxybutan-2-one 4-phosphate + Formate (R07281, EC 4.1.99.12). Catalysed by 3,4-dihydroxy 2-butanone 4-phosphate synthase / GTP cyclohydrolase II: O6P43_028284, O6P43_012389, O6P43_030497, O6P43_031161, O6P43_031637.
Step 6: 5-Amino-6-(1-D-ribitylamino)uracil + L-3,4-Dihydroxybutan-2-one 4-phosphate => 6,7-Dimethyl-8-(D-ribityl)lumazine. 5-Amino-6-(1-D-ribitylamino)uracil + L-3,4-Dihydroxybutan-2-one 4-phosphate <=> 6,7-Dimethyl-8-(D-ribityl)lumazine + 2 H2O + Orthophosphate (R04457, EC 2.5.1.78). Catalysed by 6,7-dimethyl-8-ribityllumazine synthase: O6P43_014403.
Step 7: 6,7-Dimethyl-8-(D-ribityl)lumazine => Riboflavin. 2 6,7-Dimethyl-8-(D-ribityl)lumazine <=> Riboflavin + 5-Amino-6-(1-D-ribitylamino)uracil (R00066, EC 2.5.1.9). Catalysed by riboflavin synthase: O6P43_028806.
Step 8: Riboflavin => FMN. ATP + Riboflavin <=> ADP + FMN (R00549, EC 2.7.1.26). Catalysed by riboflavin kinase / FMN hydrolase: O6P43_028909, O6P43_012566, O6P43_031772.
Step 9: FMN => FAD. ATP + FMN <=> Diphosphate + FAD (R00161, EC 2.7.7.2). Catalysed by FAD synthetase: O6P43_014428.

## Further reactions
  FMN => Riboflavin. FMN + H2O <=> Riboflavin + Orthophosphate (R00548, EC 3.1.3.102, 3.1.3.2). Catalysed by tartrate-resistant acid phosphatase type 5: O6P43_008450, O6P43_008452, O6P43_026054, O6P43_005236, O6P43_005237, O6P43_032415, O6P43_032435; FMN hydrolase / 5-amino-6-(5-phospho-D-ribitylamino)uracil phosphatase: O6P43_007743; riboflavin kinase / FMN hydrolase: O6P43_028909, O6P43_012566, O6P43_031772.
  FAD => FMN. FAD + H2O <=> AMP + FMN (R00160, EC 3.6.1.18, 3.6.1.9). Catalysed by ectonucleotide pyrophosphatase/phosphodiesterase family member 1/3: O6P43_003901; ADP-ribose/FAD diphosphatase: O6P43_005832.
  Prenol => Dimethylallyl phosphate. Prenol + ATP <=> Dimethylallyl phosphate + ADP (R12897, EC 2.7.1.-). Catalysed by hydroxyethylthiazole kinase: O6P43_003081.

## Modules complete in this genome
  Riboflavin biosynthesis, plants and bacteria, GTP => riboflavin/FMN/FAD (M00125)
